chitin degradation II (Vibrio)

Organism: Oryza meridionalis
Source: OmeridionalisCyc enzyme list, placed on PMN pathways by enzyme name (computationally predicted pathway/genome database)

Identifier: PWY-6902
Pathway class: Chitin Degradation; Glycan Pathways
Evidence in the reference record: computational

Summary (from the reference record of this pathway):
General Background Chitin is the second most abundant biologically produced polymer (cellulose is the most abundant). Chitin is found in the cell walls of fungi, yeast and green algae, as well as the exoskeletons of crustaceans (including planktonic types) and insects. In the marine environment chitin is an abundant polysaccharide that is a source of carbon and nitrogen for marine organisms. Its degradation by several genera of marine chitinolytic bacteria is part of the cycling of nutrients in ocean water. In addition to ocean water, chitinase genes have been identified in bacteria from freshwater and saline lakes, estuaries, and soil. Within bacteria, the ability to degrade chitin appears to be limited to the Proteobacteria, Bacteroidetes, Actinobacteria and Firmicutes (in [PMID 17933912] and reviewed in [PMID 21607543]). Some bacterial species have been shown to contain multiple chitinase genes to efficiently utilize different forms of chitin and some of its by-products [PMID 16535505]. Chitin degradation is also important in the terrestrial environment where it is degraded by chitinolytic enzymes in plants, fungi, insects and mammals, as well as other bacteria. The pathway shown here is the beginning of the chitin catabolic pathway as studied in the family Vibrionaceae (the later part of the pathway is described in chitin derivatives degradation. However, since the enzymes EC 3.2.1.14, chitinase and EC 3.2.1.52, β-N-acetylhexosaminidase are also found in many other organisms, this segment of the pathway is potentially present in a wide taxonomic range. About This Pathway The chitin catabolic pathway has been studied in species of the genus Vibrio [PMID 1761533, 11850417, 17933912, 19553519]. The proposed pathway shown here for Vibrio cholerae and Vibrio furnissii involves a core set of genes that appear to be conserved in members of the family Vibrionaceae. The predicted gene functions are based on a combination of biochemical evidence in Vibrio species, microarray expression data, experimental evidence, and bioinformatic predictions [PMID 17933912]. Overall, chitin utilization is a highly complex process that has been divided into several stages (sensing, attachment, extracellular degradation, uptake and catabolism) and involves many genes [PMID 14699052, 14983042]. The overall pathway spans the extracellular space, periplasm, and cytosol. This pathway shows reactions that can occur in the extracellular space and periplasm, as proposed and summarized in [PMID 17933912]. The cytosolic reactions are shown in pathway chitin derivatives degradation as indicated by the pathway link. Several extracellular chitinases break down the chitin polymer into chitodextrins greater than two residues in length (N-acetyl-D-glucosamine oligosaccharides, GlcNAcn) [PMID 9791107, 14983042, 16535505]. These oligosaccharides are transported into the periplasm via a specific outer membrane known as chitoporin [PMID 10913115]. Any GlcNAc monomers (N-acetyl-D-glucosamine) or GlcNAc dimers (N,N'-diacetylchitobiose) are believed to enter via nonspecific outer membrane porins (not shown) [PMID 17933912]. In the periplasm, chitodextrinases [PMID 8969204] and β-N-acetylglucosaminidases [PMID 8969205] degrade the GlcNAc oligosaccharides to monomers and dimers. The dimer (N,N'-diacetylchitobiose) is transported across the inner membrane into the cytosol by an ABC-type transporter (as shown in pathway chitin derivatives degradation) [PMID 14699052, 8969203, 17933912]. The monomer (N-acetyl-D-glucosamine) can be transported across the inner membrane into the cytosol with concomitant phosphorylation to N-acetyl-D-glucosamine 6-phosphate by a PTSGlcNAc transporter (as shown in pathway chitin derivatives degradation) [PMID 8969209, 14699052, 17933912]. The Vibrio furnissii GlcNAc/Glc PTS permease has been partially characterized [PMID 8969209]. Although not shown in this pathway, it has been suggested that because some forms of natural chitin can contain deacetylated residues (see chitin deacetylase and [PMID 16878976]) partially deacetylated chitooligosaccharides might also be found in the periplasm ([PMID 17933912]). For example, the disaccharide GlcNAc-GlcN (N-acetyl-β-D-glucosaminyl-(1→4)-D-glucosamine) was proposed to be catabolized in the periplasm by a deacetylase (VC1280) [PMID 17933912]. However, the VC1280 enzyme (see chitin oligosaccharide deacetylase) was shown by [PMID 17884842] to be secreted into the extracellular medium. It was specific for the penultimate GlcNAc moiety at the nonreducing end of chitooligosaccharides, but its action on substrate GlcNAc-GlcN was not experimentally tested. If the proposed product (GlcN)2 (chitobiose) is present in the periplasm, it could undergo PTS transport into the cytosol with concomitant phosphorylation [PMID 14983042, 17933912] as shown in pathway chitin derivatives degradation. Some other Vibrio species such as Vibrio parahaemolyticus and Vibrio alginolyticus, contain a gene that encodes an extracellular chitin disaccharide deacetylase, EC 3.5.1.105 (see chitin oligosaccharide deacetylase and chitin disaccharide deacetylase for these organisms, respectively). These enzymes hydrolyze the acetamide bond at the reducing end residue of N,N'-diacetylchitobiose (the major hydrolysis product of extracellular chitinase) to produce extracellular GlcNAc-GlcN (N-acetyl-β-D-glucosaminyl-(1→4)-D-glucosamine). This latter compound has been shown in Vibrio parahaemolyticus to be a specific inducer of chitinolytic enzyme synthesis and also a chemotactic attractant in these organisms [PMID 19553519, 21575022]. Carnivorous Plants A few plants have specialized their physiology to consume and digest insects as a source of nutrients [PMID 20009546]. Several species of carnivorous plants are known, including Nepenthes, popularly known as the pitcher plant. These plants produce pitchers, specialized morphological adaptations geared to trap, retain and digest insects [PMID 21135573]. The pitchers contain a highly acidic fluid rich in digestive enzymes. Studies have shown that when a prey is trapped the pH in the pitcher fluid drops due to the activity of proton pumps [PMID 11525511]. Several enzymes have been reported in the pitcher fluid, including β-D-xylosidase, β-1,3-glucanase and chitinases. The chitinases are essential for the degradation of the hard chitin exteriors of the insect prey [PMID 18183948].

Steps:
1. chitin + H2O => 2 chitodextrin (EC 3.2.1.14; 3.2.1.14-RXN)
   enzyme: endochitinase, encoded by OMERI11G10720, OMERI06G27900, OMERI06G27910, OMERI03G13830, OMERI07G09480, OMERI01G23040, OMERI01G24800, OMERI01G24810, OMERI01G25010, OMERI02G22870, OMERI01G11760, OMERI01G30160, OMERI04G08990, OMERI01G34990, OMERI04G14510, OMERI04G14520, OMERI10G07350, OMERI10G07390, OMERI10G07400, OMERI10G07410, OMERI10G09170, OMERI05G02550
2. a chitodextrin [out] => a chitodextrin [in] (TRANS-RXN-323)
   no enzyme is linked to this step in the database
3. a chitodextrin + n H2O => n N,N'-diacetylchitobiose + N,N',N''-triacetylchitotriose (EC 3.2.1.202; RXN-12623)
   no enzyme is linked to this step in the database
4. N,N',N''-triacetylchitotriose + H2O => N,N'-diacetylchitobiose + N-acetyl-D-glucosamine (EC 3.2.1.52; RXN-12626)
   no enzyme is linked to this step in the database
5. N,N'-diacetylchitobiose + H2O => 2 N-acetyl-D-glucosamine (EC 3.2.1.52; RXN-12625)
   no enzyme is linked to this step in the database
   follows step 3

Genes (22): OMERI11G10720, OMERI06G27900, OMERI06G27910, OMERI03G13830, OMERI07G09480, OMERI01G23040, OMERI01G24800, OMERI01G24810, OMERI01G25010, OMERI02G22870, OMERI01G11760, OMERI01G30160, OMERI04G08990, OMERI01G34990, OMERI04G14510, OMERI04G14520, OMERI10G07350, OMERI10G07390, OMERI10G07400, OMERI10G07410, OMERI10G09170, OMERI05G02550
